A KEGG organism pathway
Organism: Vigna unguiculata (cowpea) (Eukaryotes > Plants > Eudicots > Pea family)
Derived from the reference map by orthology, which does not show that the pathway is active here.

Reactions:
Dimethylallyl diphosphate + tRNA => tRNA containing 6-isopentenyladenosine. Dimethylallyl diphosphate + tRNA adenine <=> Diphosphate + tRNA containing 6-isopentenyladenosine (R01122, EC 2.5.1.75). Catalysed by tRNA dimethylallyltransferase: IPT2 (114168397), IPT9 (114182938).
UDP-glucose + cis-Zeatin => O-beta-D-Glucopyranosyl-cis-zeatin + UDP. UDP-glucose + cis-Zeatin <=> UDP + O-beta-D-Glucopyranosyl-cis-zeatin (R07260, EC 2.4.1.215). Catalysed by cis-zeatin O-glucosyltransferase: 114162516, 114184257, 114189618, 114189896, 114190083, 114190574, 114192658.
Dimethylallyl diphosphate + AMP => N6-(delta2-Isopentenyl)-adenosine 5'-monophosphate. Dimethylallyl diphosphate + AMP <=> Diphosphate + N6-(delta2-Isopentenyl)-adenosine 5'-monophosphate (R04038, EC 2.5.1.27). Catalysed by adenylate dimethylallyltransferase (cytokinin synthase): 114164424, 114179334, 114182920, IPT5 (114187278), IPT3 (114192358), IPT1 (114192462).
N6-(delta2-Isopentenyl)-adenosine 5'-monophosphate => trans-Zeatin riboside monophosphate. N6-(delta2-Isopentenyl)-adenosine 5'-monophosphate + [Reduced NADPH---hemoprotein reductase] + Oxygen <=> trans-Zeatin riboside monophosphate + [Oxidized NADPH---hemoprotein reductase] + H2O (R08055). Catalysed by cytokinin trans-hydroxylase: 114182691, 114183687.
Dihydrozeatin + UDP-glucose => UDP + Dihydrozeatin-O-glucoside. Dihydrozeatin + UDP-glucose <=> Dihydrozeatin-O-glucoside + UDP (R08076, EC 2.4.1.-). Catalysed by UDP-glucosyltransferase 73C: 114163510, 114167640, 114173275, 114173310, 114173760, 114178903, 114181040, 114183824, 114185381, 114187481, 114187772, 114189202, 114194221.
N6-(Delta2-Isopentenyl)-adenine => 3-Methyl-2-butenal + Adenine. N6-(Delta2-Isopentenyl)-adenine + H2O + Acceptor <=> Adenine + 3-Methyl-2-butenal + Reduced acceptor (R05708, EC 1.5.99.12). Catalysed by cytokinin dehydrogenase: 114162232, CKX7 (114163794), CKX5 (114164020), 114164552, 114168359, 114175071, 114176603, 114177218, 114194748, 114195390.
Dimethylallyl diphosphate + ATP => Isopentenyladenosine-5'-triphosphate. Dimethylallyl diphosphate + ATP <=> Isopentenyladenosine-5'-triphosphate + Diphosphate (R08051, EC 2.5.1.112). Catalysed by adenylate dimethylallyltransferase (cytokinin synthase): 114164424, 114179334, 114182920, IPT5, IPT3, IPT1.
Isopentenyladenosine-5'-triphosphate => trans-Zeatin riboside triphosphate. Isopentenyladenosine-5'-triphosphate + [Reduced NADPH---hemoprotein reductase] + Oxygen <=> trans-Zeatin riboside triphosphate + [Oxidized NADPH---hemoprotein reductase] + H2O (R08053). Catalysed by cytokinin trans-hydroxylase: 114182691, 114183687.
Isopentenyladenosine-5'-diphosphate => trans-Zeatin riboside diphosphate. Isopentenyladenosine-5'-diphosphate + [Reduced NADPH---hemoprotein reductase] + Oxygen <=> trans-Zeatin riboside diphosphate + [Oxidized NADPH---hemoprotein reductase] + H2O (R08054). Catalysed by cytokinin trans-hydroxylase: 114182691, 114183687.
Dimethylallyl diphosphate + ADP => Isopentenyladenosine-5'-diphosphate. Dimethylallyl diphosphate + ADP <=> Isopentenyladenosine-5'-diphosphate + Diphosphate (R08052, EC 2.5.1.112). Catalysed by adenylate dimethylallyltransferase (cytokinin synthase): 114164424, 114179334, 114182920, IPT5, IPT3, IPT1.

This pathway is Zeatin biosynthesis - Vigna unguiculata (cowpea).
KEGG pathway vun00908
Class: Metabolism > Metabolism of terpenoids and polyketides
